Transport, Outer Membrane in Sphaerobacter thermophilus DSM 20745
Subsystem of EMBL GEMs Sphaerobacter thermophilus DSM 20745, a genome-scale metabolic model of Sphaerobacter thermophilus DSM 20745. It holds 11 reactions and 1 gene.
The model file names no subsystems; reactions are grouped by the subsystem or pathway that their identifiers have in BiGG, VMH, KEGG or MetaCyc, so a group may be only a fragment of its pathway.

1. Ketogluconate transport via diffusion  extracellular to periplasm
   2-Dehydro-D-gluconate [extracellular space] <=> 2-Dehydro-D-gluconate [periplasm]

2. 3-methylbutanoic acid transport via diffusion (extracellular to periplasm)
   3-Methylbutanoic acid [extracellular space] <=> 3-Methylbutanoic acid [periplasm]
   Genes: WP_012871065.1

3. 4-hydroxybenzaldehyde transport via diffusion (extracellular to periplasm)
   4-Hydroxybenzaldehyde [extracellular space] <=> 4-Hydroxybenzaldehyde [periplasm]
   Genes: WP_012871065.1

4. Arsenate transporter (extracellular to periplasm)
   Arsenate [extracellular space] <=> Arsenate [periplasm]
   Genes: WP_012871065.1

5. Benzaldehyde transport via diffusion (Extra-organism to periplasm)
   Benzaldehyde [periplasm] <=> Benzaldehyde [extracellular space]
   Genes: WP_012871065.1

6. Fe-enterobactin transport via ton system (extracellular)
   Fe-enterobactin [extracellular space] + H+ [periplasm] => H+ [cytosol] + Fe-enterobactin [periplasm]

7. Guanine transport via diffusion (extracellular to periplasm)
   Guanine [extracellular space] <=> Guanine [periplasm]
   Genes: WP_012871065.1

8. 4-hydroxyphenylacetate transport via diffusion (extracellular to periplasm)
   4-Hydroxyphenylacetate [extracellular space] <=> 4-Hydroxyphenylacetate [periplasm]

9. Isobutyrate transport via diffusion (extracellular to periplasm)
   Isobutyrate [extracellular space] <=> Isobutyrate [periplasm]
   Genes: WP_012871065.1

10. Oxalate:Formate antiporter (extracellular to periplasm)
   Oxalate [extracellular space] <=> Oxalate [periplasm]
   Genes: WP_012871065.1

11. Toluene  outer membrane porin transport
   Toluene [extracellular space] <=> Toluene [periplasm]
   Genes: WP_012871065.1